Pathway: Methane metabolism - Pseudoalteromonas piscicida
KEGG pathway ppis00680
Organism: Pseudoalteromonas piscicida (Prokaryotes > Bacteria > other Gammaproteobacteria > Pseudoalteromonas)
Projected from a reference pathway through KEGG orthologs, so not all of it need apply to this organism.
Class: Metabolism > Energy metabolism

Methane is metabolized principally by methanotrophs and methanogens in the global carbon cycle. Methanotrophs consume methane as the only source of carbon, while methanogens produce methane as a metabolic byproduct. Methylotrophs, which are microorganisms that can obtain energy for growth by oxidizing one-carbon compounds, such as methanol and methane, are situated between methanotrophs and methanogens. Methanogens can obtain energy for growth by converting a limited number of substrates to methane under anaerobic conditions. Three types of methanogenic pathways are known: CO2 to methane, methanol to methane, and acetate to methane. Methanogens use 2-mercaptoethanesulfonate (CoM; coenzyme M) as the terminal methyl carrier in methanogenesis and have four enzymes for CoM biosynthesis. Coenzyme B-Coenzyme M heterodisulfide reductase (Hdr), requiring for the final reaction steps of methanogenic pathway, is divided into two types: cytoplasmic HdrABC in most methanogens and membrane-bound HdrED in Methanosarcina species. In methanotrophs and methyltrophs methane is oxidized to form formaldehyde, which is at the diverging point for further oxidation to CO2 for energy source and assimilation for biosynthesis. There are three pathways that convert formaldehyde to C2 or C3 compounds: serine pathway, ribulose monophosphate pathway, and xylulose monophosphate pathway. The first two pathways are found in prokaryotes and the third is found in yeast. As a special case of methylotrophs, various amines can be used as carbon sources in trimethylamine metabolism.

## Serine biosynthesis, glycerate-3P => serine (module M00020, complete in this genome)
Step 1: 3-Phospho-D-glycerate => 3-Phosphonooxypyruvate. 3-Phospho-D-glycerate + NAD+ <=> 3-Phosphonooxypyruvate + NADH + H+ (R01513, EC 1.1.1.95). Catalysed by D-3-phosphoglycerate dehydrogenase / 2-oxoglutarate reductase: B1L02_03240.
Step 2: 3-Phosphonooxypyruvate => O-Phospho-L-serine. O-Phospho-L-serine + 2-Oxoglutarate <=> 3-Phosphonooxypyruvate + L-Glutamate (R04173, EC 2.6.1.52). Catalysed by phosphoserine aminotransferase: B1L02_07975.
Step 3: O-Phospho-L-serine => L-Serine. O-Phospho-L-serine + H2O <=> L-Serine + Orthophosphate (R00582, EC 3.1.3.3). Catalysed by phosphoserine phosphatase: serB (B1L02_13645).

## Formaldehyde assimilation, xylulose monophosphate pathway (module M00344, partly present)
Step 1: Formaldehyde => Glycerone. Reaction R01440. No gene is listed for this step.
Step 2: Glycerone => Glycerone phosphate. Reaction R01011. No gene is listed for this step.
Step 3: Glycerone phosphate <=> D-Fructose 1,6-bisphosphate. D-Fructose 1,6-bisphosphate <=> Glycerone phosphate + D-Glyceraldehyde 3-phosphate (R01068, EC 4.1.2.13). Catalysed by fructose-bisphosphate aldolase, class II: B1L02_02035.
Step 4: D-Fructose 1,6-bisphosphate => D-Fructose 6-phosphate. D-Fructose 1,6-bisphosphate + H2O <=> D-Fructose 6-phosphate + Orthophosphate (R00762, EC 3.1.3.11). Catalysed by fructose-1,6-bisphosphatase I: B1L02_16445.

## Further reactions
- Glycine => L-Serine. 5,10-Methylenetetrahydrofolate + Glycine + H2O <=> Tetrahydrofolate + L-Serine (R00945, EC 2.1.2.1). Catalysed by glycine hydroxymethyltransferase: glyA (B1L02_03545).
- Hydroxypyruvate => D-Glycerate. D-Glycerate + NAD+ <=> Hydroxypyruvate + NADH + H+ (R01388, EC 1.1.1.29). Catalysed by glycerate dehydrogenase: B1L02_03170.
- 2-Phospho-D-glycerate <=> Phosphoenolpyruvate. 2-Phospho-D-glycerate <=> Phosphoenolpyruvate + H2O (R00658, EC 4.2.1.11). Catalysed by enolase 1/2/3: B1L02_11285.
- Oxaloacetate => (S)-Malate. (S)-Malate + NAD+ <=> Oxaloacetate + NADH + H+ (R00342, EC 1.1.1.37). Catalysed by malate dehydrogenase: B1L02_03235.
- Acetate <=> Acetyl phosphate. ATP + Acetate <=> ADP + Acetyl phosphate (R00315, EC 2.7.2.1). Catalysed by acetate kinase: B1L02_06525.
- Acetyl phosphate <=> Acetyl-CoA. Acetyl-CoA + Orthophosphate <=> CoA + Acetyl phosphate (R00230, EC 2.3.1.8). Catalysed by phosphate acetyltransferase: B1L02_06520.
- Acetate <=> Acetyl-CoA. ATP + Acetate + CoA <=> AMP + Diphosphate + Acetyl-CoA (R00235, EC 6.2.1.1). Catalysed by acetyl-CoA synthetase: acs (B1L02_14035).
- (2R)-3-Sulfolactate => 3-Sulfopyruvate. (2R)-3-Sulfolactate + NAD+ <=> 3-Sulfopyruvate + NADH + H+ (R07136, EC 1.1.1.37). Catalysed by malate dehydrogenase: B1L02_03235.
- D-Fructose 6-phosphate => D-Fructose 1,6-bisphosphate. ATP + D-Fructose 6-phosphate <=> ADP + D-Fructose 1,6-bisphosphate (R00756, EC 2.7.1.11). Catalysed by 6-phosphofructokinase 1: B1L02_02890.
- L-Serine => 5,10-Methylenetetrahydromethanopterin. L-Serine + 5,6,7,8-Tetrahydromethanopterin <=> 5,10-Methylenetetrahydromethanopterin + Glycine + H2O (R09099, EC 2.1.2.1). Catalysed by glycine hydroxymethyltransferase: glyA.
- 2-Phospho-D-glycerate <=> 3-Phospho-D-glycerate (R01518, EC 5.4.2.12). Catalysed by 2,3-bisphosphoglycerate-independent phosphoglycerate mutase: B1L02_02160.
- Pyruvate => Phosphoenolpyruvate. ATP + Pyruvate + H2O <=> AMP + Phosphoenolpyruvate + Orthophosphate (R00199, EC 2.7.9.2). Catalysed by pyruvate, water dikinase: B1L02_20740.
- Coenzyme F420 => Coenzyme F420-3. ATP + Coenzyme F420 + L-Glutamate <=> ADP + Coenzyme F420-3 + Orthophosphate (R09401, EC 6.3.2.32). Catalysed by gamma-F420-2:alpha-L-glutamate ligase: B1L02_10160.
- S-(Hydroxymethyl)glutathione => S-Formylglutathione. S-(Hydroxymethyl)glutathione + NAD+ <=> S-Formylglutathione + NADH + H+ (R06983, EC 1.1.1.284). Catalysed by S-(hydroxymethyl)glutathione dehydrogenase / alcohol dehydrogenase: B1L02_06770, B1L02_11020.
- S-Formylglutathione => Formate. S-Formylglutathione + H2O <=> Formate + Glutathione (R00527, EC 3.1.2.12). Catalysed by S-formylglutathione hydrolase: fghA (B1L02_06765).

## Modules complete in this genome
- Serine biosynthesis, glycerate-3P => serine (M00020)
